Secondary metabolism > terpenoids > carotenoid biosynthesis > carotenes > zeta-carotene isomerase (Z-ISO)
Arabidopsis thaliana, MapMan bin assignment (MapMan store resource 532)

Identifier: 9.1.6.1.3
Parent bin: Secondary metabolism > terpenoids > carotenoid biosynthesis > carotenes

Genes assigned to this bin (1):
- Z-ISO (15-cis-zeta-carotene isomerase)
